One subsystem of AGORA2 Pantoea agglomerans P10c, a genome-scale metabolic model of Pantoea agglomerans P10c, version 2.01: 9 reactions and 9 genes.
Reactions are grouped by the subsystem they have in other AGORA2 strains.

- Fe2+ + Protoporphyrin → 2 H+ + Protoheme in the cytoplasm. Ferrochelatase, Cytosol, encoded by Pantoea_agglomerans_P10c__.RAST.CDS.307 or Pantoea_agglomerans_P10c__.RAST.CDS.2343.
- Farnesyl diphosphate + H2O + Protoheme → Heme O + Diphosphate in the cytoplasm. Heme O synthase (EC 2.5.1.-), encoded by Pantoea_agglomerans_P10c__.RAST.CDS.2290.
- L-Glutamate 1-semialdehyde ⇌ 5-Amino-4-oxopentanoate in the cytoplasm. glutamate-1-semialdehyde aminotransferase (EC 5.4.3.8), encoded by Pantoea_agglomerans_P10c__.RAST.CDS.2102.
- 2 5-Amino-4-oxopentanoate → 2 H2O + H+ + Porphobilinogen in the cytoplasm. Porphobilinogen Synthase (EC 4.2.1.24), encoded by Pantoea_agglomerans_P10c__.RAST.CDS.1190.
- H2O + 4 Porphobilinogen → Hydroxymethylbilane + 4 Ammonium in the cytoplasm. Hydroxymethylbilane Synthase (EC 2.5.1.61, 4.3.1.8), encoded by Pantoea_agglomerans_P10c__.RAST.CDS.1567.
- Hydroxymethylbilane → H2O + Uroporphyrinogen III in the cytoplasm. Uroporphyrinogen-Iii Synthase (EC 4.2.1.75), encoded by Pantoea_agglomerans_P10c__.RAST.CDS.1566.
- 4 H+ + Uroporphyrinogen III → 4 CO2 + Coproporphyrinogen III in the cytoplasm. Uroporphyrinogen Decarboxylase (Uroporphyrinogen Iii) (EC 4.1.1.37), encoded by Pantoea_agglomerans_P10c__.RAST.CDS.1631.
- Coproporphyrinogen III + 2 H+ + O2 → 2 CO2 + 2 H2O + Protoporphyrinogen IX in the cytoplasm. Coproporphyrinogen Oxidase (O2 Required) (EC 1.3.3.3), encoded by Pantoea_agglomerans_P10c__.RAST.CDS.4173.
- UroporphyrinogenI + 4 H+ → 4 CO2 + Coproporphyrinogen I in the cytoplasm. uroporphyrinogen decarboxylase (uroporphyrinogen I) (EC 4.1.1.37), encoded by Pantoea_agglomerans_P10c__.RAST.CDS.1631.

Genes: Pantoea_agglomerans_P10c__.RAST.CDS.4173, Pantoea_agglomerans_P10c__.RAST.CDS.307, Pantoea_agglomerans_P10c__.RAST.CDS.2343, Pantoea_agglomerans_P10c__.RAST.CDS.2102, Pantoea_agglomerans_P10c__.RAST.CDS.2290, Pantoea_agglomerans_P10c__.RAST.CDS.1567, Pantoea_agglomerans_P10c__.RAST.CDS.1190, Pantoea_agglomerans_P10c__.RAST.CDS.1566, Pantoea_agglomerans_P10c__.RAST.CDS.1631

Subsystem: Heme synthesis